Pathway: Glucosinolate biosynthesis - Argentina anserina (silverweed cinquefoil)
KEGG pathway aans00966
Organism: Argentina anserina (silverweed cinquefoil) (Eukaryotes > Plants > Eudicots > Rose family)
The steps and any description are KEGG's general ones. This genome's genes are matched to them by orthology.
Only part of this genome's gene assignments is listed here.
Class: Metabolism > Biosynthesis of other secondary metabolites

Glucosinolates are biologically active secondary metabolites found in Brassicaceae (mustard family) and related families.These compounds are genetically variable within plant species and used as natural pesticides, such as against insect herbivores. All glucosinolates share a common structure consisting of a beta-thioglucose moiety, a sulfonated oxime moiety, and a variable aglycone side chain derived from an alpha-amino acid. Genes encoding glucosinolate biosynthetic enzymes have been identified in Arabidopsis thaliana by genetic polymorphisms and loss-of-function mutations. This map shows examples of side chain elongation in methionine-derived glucosinolates and the core pathway for biosynthesis of glucosinolates from amino acids.

Reactions:
- Indolylmethylthiohydroximate => Indolylmethyl-desulfoglucosinolate. Indolylmethylthiohydroximate + UDP-glucose <=> Indolylmethyl-desulfoglucosinolate + UDP (R08164, EC 2.4.1.195). Catalysed by N-hydroxythioamide S-beta-glucosyltransferase: 126792507.
- 2-(2'-Methylthio)ethylmalic acid <=> 3-(2'-Methylthio)ethylmalic acid (R08620, EC 4.2.1.170). Catalysed by 3-isopropylmalate/(R)-2-methylmalate dehydratase large subunit: 126792721.
- 4-Methylthiobutylthiohydroximate => 3-Methylthiopropyl-desulfoglucosinolate. 4-Methylthiobutylthiohydroximate + UDP-glucose <=> 3-Methylthiopropyl-desulfoglucosinolate + UDP (R08668, EC 2.4.1.195). Catalysed by N-hydroxythioamide S-beta-glucosyltransferase: 126792507.
- 2-(3'-Methylthio)propylmalic acid <=> 3-(3'-Methylthio)propylmalic acid (R08624, EC 4.2.1.170). Catalysed by 3-isopropylmalate/(R)-2-methylmalate dehydratase large subunit: 126792721.
- 2-(4'-Methylthio)butylmalic acid <=> 3-(4'-Methylthio)butylmalic acid (R08628, EC 4.2.1.170). Catalysed by 3-isopropylmalate/(R)-2-methylmalate dehydratase large subunit: 126792721.
- 2-(5'-Methylthio)pentylmalic acid <=> 3-(5'-Methylthio)pentylmalic acid (R08634, EC 4.2.1.170). Catalysed by 3-isopropylmalate/(R)-2-methylmalate dehydratase large subunit: 126792721.
- 2-(6'-Methylthio)hexylmalic acid <=> 3-(6'-Methylthio)hexylmalic acid (R08641, EC 4.2.1.170). Catalysed by 3-isopropylmalate/(R)-2-methylmalate dehydratase large subunit: 126792721.
- 2-(7'-Methylthio)heptylmalic acid <=> 3-(7'-Methylthio)heptylmalic acid (R08645, EC 4.2.1.170). Catalysed by 3-isopropylmalate/(R)-2-methylmalate dehydratase large subunit: 126792721.
- Phenylacetothiohydroximate => Benzyl-desulfoglucosinolate. UDP-glucose + Phenylacetothiohydroximate <=> UDP + Desulfoglucotropeolin (R03213, EC 2.4.1.195). Catalysed by N-hydroxythioamide S-beta-glucosyltransferase: 126792507.
